Primary bile acid biosynthesis - Gekko japonicus (Schlegel's Japanese gecko)
KEGG pathway gja00120
Organism: Gekko japonicus (Schlegel's Japanese gecko) (Eukaryotes > Animals > Reptiles > Squamata)
Genes are placed on KEGG's reference pathway by orthology. The organism may not use every step.
Class: Metabolism > Lipid metabolism

Bile acids are steroid carboxylic acids derived from cholesterol in vertebrates. The primary bile acids, cholic acid and chenodeoxycholic acid, are synthesized in the liver and conjugated with taurine or glycine before secretion via bile into the intestine. The conversion from cholesterol to cholic and chenodeoxycholic acids involves four steps: 1) the initiation of synthesis by 7alpha-hydroxylation of sterol precursors, 2) further modifications to the ring structures, 3) side-chain oxidation and shortening (cleavage) by three carbons, and 4) conjugation of the bile acid with taurine or glycine.

beta-Oxidation, peroxisome, tri/dihydroxycholestanoyl-CoA => choloyl/chenodeoxycholoyl-CoA (module M00862, complete in this genome)
Step 1: (25S)-3alpha,7alpha,12alpha-Trihydroxy-5beta-cholestan-26-oyl-CoA => (24E)-3alpha,7alpha,12alpha-Trihydroxy-5beta-cholest-24-enoyl-CoA. (25S)-3alpha,7alpha,12alpha-Trihydroxy-5beta-cholestan-26-oyl-CoA + Acceptor <=> (24E)-3alpha,7alpha,12alpha-Trihydroxy-5beta-cholest-24-enoyl-CoA + Reduced acceptor (R08735, EC 1.17.99.3). Catalysed by 3alpha,7alpha,12alpha-trihydroxy-5beta-cholestanoyl-CoA 24-hydroxylase: ACOX2 (107119599).
Step 2: (24E)-3alpha,7alpha,12alpha-Trihydroxy-5beta-cholest-24-enoyl-CoA => (24R,25R)-3alpha,7alpha,12alpha,24-Tetrahydroxy-5beta-cholestanoyl-CoA. (24R,25R)-3alpha,7alpha,12alpha,24-Tetrahydroxy-5beta-cholestanoyl-CoA <=> (24E)-3alpha,7alpha,12alpha-Trihydroxy-5beta-cholest-24-enoyl-CoA + H2O (R04813, EC 4.2.1.107). Catalysed by (3R)-3-hydroxyacyl-CoA dehydrogenase / 3a,7a,12a-trihydroxy-5b-cholest-24-enoyl-CoA hydratase / enoyl-CoA hydratase 2: HSD17B4 (107116225).
Step 3: (24R,25R)-3alpha,7alpha,12alpha,24-Tetrahydroxy-5beta-cholestanoyl-CoA => 3alpha,7alpha,12alpha-Trihydroxy-5beta-24-oxocholestanoyl-CoA. (24R,25R)-3alpha,7alpha,12alpha,24-Tetrahydroxy-5beta-cholestanoyl-CoA + NAD+ <=> 3alpha,7alpha,12alpha-Trihydroxy-5beta-24-oxocholestanoyl-CoA + NADH + H+ (R04812, EC 1.1.1.-). Catalysed by (3R)-3-hydroxyacyl-CoA dehydrogenase / 3a,7a,12a-trihydroxy-5b-cholest-24-enoyl-CoA hydratase / enoyl-CoA hydratase 2: HSD17B4.
Step 4: 3alpha,7alpha,12alpha-Trihydroxy-5beta-24-oxocholestanoyl-CoA => Choloyl-CoA. Propanoyl-CoA + Choloyl-CoA <=> CoA + 3alpha,7alpha,12alpha-Trihydroxy-5beta-24-oxocholestanoyl-CoA (R03719, EC 2.3.1.176). Catalysed by sterol carrier protein 2: SCP2 (107120559).
Step 5: New starting compound: (25S)-3alpha,7alpha-Dihydroxy-5beta-cholestanoyl-CoA => (24E)-3alpha,7alpha-Dihydroxy-5beta-cholest-24-enoyl-CoA. (25S)-3alpha,7alpha-Dihydroxy-5beta-cholestanoyl-CoA + Acceptor <=> (24E)-3alpha,7alpha-Dihydroxy-5beta-cholest-24-enoyl-CoA + Reduced acceptor (R08740, EC 1.17.99.3). Catalysed by 3alpha,7alpha,12alpha-trihydroxy-5beta-cholestanoyl-CoA 24-hydroxylase: ACOX2.
Step 6: (24E)-3alpha,7alpha-Dihydroxy-5beta-cholest-24-enoyl-CoA => (24R,25R)-3alpha,7alpha,24-Trihydroxy-5beta-cholestanoyl-CoA. (24E)-3alpha,7alpha-Dihydroxy-5beta-cholest-24-enoyl-CoA + H2O <=> (24R,25R)-3alpha,7alpha,24-Trihydroxy-5beta-cholestanoyl-CoA (R04809, EC 4.2.1.107). Catalysed by (3R)-3-hydroxyacyl-CoA dehydrogenase / 3a,7a,12a-trihydroxy-5b-cholest-24-enoyl-CoA hydratase / enoyl-CoA hydratase 2: HSD17B4.
Step 7: (24R,25R)-3alpha,7alpha,24-Trihydroxy-5beta-cholestanoyl-CoA => 3alpha,7alpha-Dihydroxy-5beta-24-oxocholestanoyl-CoA. (24R,25R)-3alpha,7alpha,24-Trihydroxy-5beta-cholestanoyl-CoA + NAD+ <=> 3alpha,7alpha-Dihydroxy-5beta-24-oxocholestanoyl-CoA + NADH + H+ (R04810, EC 1.1.1.-). Catalysed by (3R)-3-hydroxyacyl-CoA dehydrogenase / 3a,7a,12a-trihydroxy-5b-cholest-24-enoyl-CoA hydratase / enoyl-CoA hydratase 2: HSD17B4.
Step 8: 3alpha,7alpha-Dihydroxy-5beta-24-oxocholestanoyl-CoA => Chenodeoxycholoyl-CoA. Propanoyl-CoA + Chenodeoxycholoyl-CoA <=> CoA + 3alpha,7alpha-Dihydroxy-5beta-24-oxocholestanoyl-CoA (R04811, EC 2.3.1.176). Catalysed by sterol carrier protein 2: SCP2.

Bile acid biosynthesis, cholesterol => cholate/chenodeoxycholate (module M00104, partly present)
Step 1: Cholesterol => 7alpha-Hydroxycholesterol. Cholesterol + Oxygen + [Reduced NADPH---hemoprotein reductase] <=> 7alpha-Hydroxycholesterol + [Oxidized NADPH---hemoprotein reductase] + H2O (R01463, EC 1.14.14.23). Catalysed by cholesterol 7alpha-monooxygenase: 107111819.
Step 2: 7alpha-Hydroxycholesterol => 7alpha-Hydroxycholest-4-en-3-one. 7alpha-Hydroxycholesterol + NAD+ <=> 7alpha-Hydroxycholest-4-en-3-one + NADH + H+ (R04263, EC 1.1.1.181). Catalysed by cholest-5-ene-3beta,7alpha-diol 3beta-dehydrogenase: HSD3B7 (107106647).
Step 3: 7alpha-Hydroxycholest-4-en-3-one => 4-Cholesten-7alpha,12alpha-diol-3-one. 7alpha-Hydroxycholest-4-en-3-one + [Reduced NADPH---hemoprotein reductase] + Oxygen <=> 4-Cholesten-7alpha,12alpha-diol-3-one + [Oxidized NADPH---hemoprotein reductase] + H2O (R04826, EC 1.14.14.139). Catalysed by sterol 12-alpha-hydroxylase: 107106985, 107106986, 107110695, 107125164, 107112093.
Step 4: 4-Cholesten-7alpha,12alpha-diol-3-one => 7alpha,12alpha-Dihydroxy-5beta-cholestan-3-one. 7alpha,12alpha-Dihydroxy-5beta-cholestan-3-one + NADP+ <=> 4-Cholesten-7alpha,12alpha-diol-3-one + NADPH + H+ (R04823, EC 1.3.1.3). Catalysed by 3-oxo-5-beta-steroid 4-dehydrogenase: AKR1D1 (107115496).
Step 5: 7alpha,12alpha-Dihydroxy-5beta-cholestan-3-one => 3alpha,7alpha,12alpha-Trihydroxy-5beta-cholestane. Reaction R04824 or R04825. No gene is listed for this step.
Step 6: 3alpha,7alpha,12alpha-Trihydroxy-5beta-cholestane => 3alpha,7alpha,12alpha,26-Tetrahydroxy-5beta-cholestane. 3alpha,7alpha,12alpha-Trihydroxy-5beta-cholestane + Oxygen + 2 H+ + 2 Reduced adrenal ferredoxin <=> 3alpha,7alpha,12alpha,26-Tetrahydroxy-5beta-cholestane + H2O + 2 Oxidized adrenal ferredoxin (R04807, EC 1.14.15.15). Catalysed by cholestanetriol 26-monooxygenase: 107122111, 107116962.
Step 7: 3alpha,7alpha,12alpha,26-Tetrahydroxy-5beta-cholestane <=> 3alpha,7alpha,12alpha-Trihydroxy-5beta-cholestan-26-al (R08759, EC 1.14.15.15). Catalysed by cholestanetriol 26-monooxygenase: 107122111, 107116962.
Step 8: 3alpha,7alpha,12alpha-Trihydroxy-5beta-cholestan-26-al => 3alpha,7alpha,12alpha-Trihydroxy-5beta-cholestanoate. 3alpha,7alpha,12alpha-Trihydroxy-5beta-cholestan-26-al + Oxygen + 2 H+ + 2 Reduced adrenal ferredoxin <=> 3alpha,7alpha,12alpha-Trihydroxy-5beta-cholestanoate + H2O + 2 Oxidized adrenal ferredoxin (R08761, EC 1.14.15.15). Catalysed by cholestanetriol 26-monooxygenase: 107122111, 107116962.
Step 9: 3alpha,7alpha,12alpha-Trihydroxy-5beta-cholestanoate => (25R)-3alpha,7alpha,12alpha-Trihydroxy-5beta-cholestan-26-oyl-CoA. Reaction R08733. No gene is listed for this step.
Step 10: (25R)-3alpha,7alpha,12alpha-Trihydroxy-5beta-cholestan-26-oyl-CoA <=> (25S)-3alpha,7alpha,12alpha-Trihydroxy-5beta-cholestan-26-oyl-CoA (R08734, EC 5.1.99.4). Catalysed by alpha-methylacyl-CoA racemase: AMACR (107109651).
Step 11: (25S)-3alpha,7alpha,12alpha-Trihydroxy-5beta-cholestan-26-oyl-CoA => (24E)-3alpha,7alpha,12alpha-Trihydroxy-5beta-cholest-24-enoyl-CoA. Reaction R08735 (ACOX2), as in step 1 of module M00862.
Step 12: (24E)-3alpha,7alpha,12alpha-Trihydroxy-5beta-cholest-24-enoyl-CoA => (24R,25R)-3alpha,7alpha,12alpha,24-Tetrahydroxy-5beta-cholestanoyl-CoA. Reaction R04813 (HSD17B4), as in step 2 of module M00862.
Step 13: (24R,25R)-3alpha,7alpha,12alpha,24-Tetrahydroxy-5beta-cholestanoyl-CoA => 3alpha,7alpha,12alpha-Trihydroxy-5beta-24-oxocholestanoyl-CoA. Reaction R04812 (HSD17B4), as in step 3 of module M00862.
Step 14: 3alpha,7alpha,12alpha-Trihydroxy-5beta-24-oxocholestanoyl-CoA => Choloyl-CoA. Reaction R03719 (SCP2), as in step 4 of module M00862.
Step 15: Choloyl-CoA => Cholic acid. Choloyl-CoA + H2O <=> Cholic acid + CoA (R07296, EC 3.1.2.27). Catalysed by bile acid-CoA:amino acid N-acyltransferase: 107106123, BAAT (107106126); acyl-CoA thioesterase 8: ACOT8 (107111365).
Step 16: From the product of step 2: 7alpha-Hydroxycholest-4-en-3-one => 7alpha-Hydroxy-5beta-cholestan-3-one. 7alpha-Hydroxy-5beta-cholestan-3-one + NADP+ <=> 7alpha-Hydroxycholest-4-en-3-one + NADPH + H+ (R04817, EC 1.3.1.3). Catalysed by 3-oxo-5-beta-steroid 4-dehydrogenase: AKR1D1.
Step 17: 7alpha-Hydroxy-5beta-cholestan-3-one => 3alpha,7alpha-Dihydroxy-5beta-cholestane. Reaction R04818 or R04819. No gene is listed for this step.
Step 18: 3alpha,7alpha-Dihydroxy-5beta-cholestane => 3alpha,7alpha,26-Trihydroxy-5beta-cholestane. 3alpha,7alpha-Dihydroxy-5beta-cholestane + Oxygen + 2 H+ + 2 Reduced adrenal ferredoxin <=> 3alpha,7alpha,26-Trihydroxy-5beta-cholestane + H2O + 2 Oxidized adrenal ferredoxin (R04806, EC 1.14.15.15). Catalysed by cholestanetriol 26-monooxygenase: 107122111, 107116962.
Step 19: 3alpha,7alpha,26-Trihydroxy-5beta-cholestane <=> 3alpha,7alpha-Dihydroxy-5beta-cholestan-26-al (R08758, EC 1.14.15.15). Catalysed by cholestanetriol 26-monooxygenase: 107122111, 107116962.
Step 20: 3alpha,7alpha-Dihydroxy-5beta-cholestan-26-al => 3alpha,7alpha-Dihydroxy-5beta-cholestanate. 3alpha,7alpha-Dihydroxy-5beta-cholestan-26-al + Oxygen + 2 H+ + 2 Reduced adrenal ferredoxin <=> 3alpha,7alpha-Dihydroxy-5beta-cholestanate + H2O + 2 Oxidized adrenal ferredoxin (R08760, EC 1.14.15.15). Catalysed by cholestanetriol 26-monooxygenase: 107122111, 107116962.
Step 21: 3alpha,7alpha-Dihydroxy-5beta-cholestanate => (25R)-3alpha,7alpha-Dihydroxy-5beta-cholestanoyl-CoA. Reaction R08738. No gene is listed for this step.
Step 22: (25R)-3alpha,7alpha-Dihydroxy-5beta-cholestanoyl-CoA <=> (25S)-3alpha,7alpha-Dihydroxy-5beta-cholestanoyl-CoA (R08739, EC 5.1.99.4). Catalysed by alpha-methylacyl-CoA racemase: AMACR.
Step 23: (25S)-3alpha,7alpha-Dihydroxy-5beta-cholestanoyl-CoA => (24E)-3alpha,7alpha-Dihydroxy-5beta-cholest-24-enoyl-CoA. Reaction R08740 (ACOX2), as in step 5 of module M00862.
Step 24: (24E)-3alpha,7alpha-Dihydroxy-5beta-cholest-24-enoyl-CoA => (24R,25R)-3alpha,7alpha,24-Trihydroxy-5beta-cholestanoyl-CoA. Reaction R04809 (HSD17B4), as in step 6 of module M00862.
Step 25: (24R,25R)-3alpha,7alpha,24-Trihydroxy-5beta-cholestanoyl-CoA => 3alpha,7alpha-Dihydroxy-5beta-24-oxocholestanoyl-CoA. Reaction R04810 (HSD17B4), as in step 7 of module M00862.
Step 26: 3alpha,7alpha-Dihydroxy-5beta-24-oxocholestanoyl-CoA => Chenodeoxycholoyl-CoA. Reaction R04811 (SCP2), as in step 8 of module M00862.
Step 27: Chenodeoxycholoyl-CoA => Chenodeoxycholate. Chenodeoxycholate + CoA <=> Chenodeoxycholoyl-CoA + H2O (R03974, EC 3.1.2.27). Catalysed by bile acid-CoA:amino acid N-acyltransferase: 107106123, BAAT; acyl-CoA thioesterase 8: ACOT8.

Conjugated bile acid biosynthesis, cholate => taurocholate/glycocholate (module M00106, partly present)
Step 1: Cholic acid => Choloyl-CoA. Reaction R02794. No gene is listed for this step.
Step 2: Choloyl-CoA => Taurocholate. Choloyl-CoA + Taurine <=> CoA + Taurocholate (R03720, EC 2.3.1.65). Catalysed by bile acid-CoA:amino acid N-acyltransferase: 107106123, BAAT.
Step 3: From the product of step 1: Choloyl-CoA => Glycocholate. Choloyl-CoA + Glycine <=> CoA + Glycocholate (R03718, EC 2.3.1.65). Catalysed by bile acid-CoA:amino acid N-acyltransferase: 107106123, BAAT.

Further reactions
* Cholesterol => Cerebrosterol. Cholesterol + [Reduced NADPH---hemoprotein reductase] + Oxygen <=> Cerebrosterol + [Oxidized NADPH---hemoprotein reductase] + H2O (R07207, EC 1.14.14.25). Catalysed by cholesterol 24-hydroxylase: 107121530, 107121531.
* Cerebrosterol => (24S)-Cholest-5-ene-3beta,7alpha,24-triol. Cerebrosterol + [Reduced NADPH---hemoprotein reductase] + Oxygen <=> (24S)-Cholest-5-ene-3beta,7alpha,24-triol + [Oxidized NADPH---hemoprotein reductase] + H2O (R07208, EC 1.14.14.26). Catalysed by 24-hydroxycholesterol 7alpha-hydroxylase: 107124890.
* (24S)-Cholest-5-ene-3beta,7alpha,24-triol => 7alpha,24-Dihydroxy-4-cholesten-3-one. (24S)-Cholest-5-ene-3beta,7alpha,24-triol + NAD+ <=> 7alpha,24-Dihydroxy-4-cholesten-3-one + NADH + H+ (R08721, EC 1.1.1.181). Catalysed by cholest-5-ene-3beta,7alpha-diol 3beta-dehydrogenase: HSD3B7.
* Cholesterol => 25-Hydroxycholesterol. Cholesterol + Reduced acceptor + Oxygen <=> 25-Hydroxycholesterol + Acceptor + H2O (R07218, EC 1.14.99.38). Catalysed by cholesterol 25-hydroxylase: CH25H (107121654).
* 25-Hydroxycholesterol => Cholest-5-ene-3beta,7alpha,25-triol. 25-Hydroxycholesterol + [Reduced NADPH---hemoprotein reductase] + Oxygen <=> Cholest-5-ene-3beta,7alpha,25-triol + [Oxidized NADPH---hemoprotein reductase] + H2O (R07209, EC 1.14.14.29). Catalysed by 25/26-hydroxycholesterol 7alpha-hydroxylase: 107110865.
* Cholest-5-ene-3beta,7alpha,25-triol => 7alpha,25-Dihydroxy-4-cholesten-3-one. Cholest-5-ene-3beta,7alpha,25-triol + NAD+ <=> 7alpha,25-Dihydroxy-4-cholesten-3-one + NADH + H+ (R08723, EC 1.1.1.181). Catalysed by cholest-5-ene-3beta,7alpha-diol 3beta-dehydrogenase: HSD3B7.
* Cholesterol => Cholest-5-ene-3beta,26-diol. Cholesterol + Oxygen + 2 H+ + 2 Reduced adrenal ferredoxin <=> Cholest-5-ene-3beta,26-diol + H2O + 2 Oxidized adrenal ferredoxin (R08505, EC 1.14.15.15). Catalysed by cholestanetriol 26-monooxygenase: 107122111, 107116962.
* Cholest-5-ene-3beta,26-diol => 7alpha,27-Dihydroxycholesterol. Cholest-5-ene-3beta,26-diol + [Reduced NADPH---hemoprotein reductase] + Oxygen <=> 7alpha,27-Dihydroxycholesterol + [Oxidized NADPH---hemoprotein reductase] + H2O (R07372, EC 1.14.14.23, 1.14.14.29). Catalysed by cholesterol 7alpha-monooxygenase: 107111819; 25/26-hydroxycholesterol 7alpha-hydroxylase: 107110865.
* 7alpha,27-Dihydroxycholesterol => 7alpha,26-Dihydroxy-4-cholesten-3-one. 7alpha,27-Dihydroxycholesterol + NAD+ <=> 7alpha,26-Dihydroxy-4-cholesten-3-one + NADH + H+ (R08724, EC 1.1.1.181). Catalysed by cholest-5-ene-3beta,7alpha-diol 3beta-dehydrogenase: HSD3B7.
* 3beta-Hydroxy-5-cholestenoate => 3beta,7alpha-Dihydroxy-5-cholestenoate. 3beta-Hydroxy-5-cholestenoate + Oxygen + NADPH + H+ <=> 3beta,7alpha-Dihydroxy-5-cholestenoate + NADP+ + H2O (R08727, EC 1.14.14.29). Catalysed by 25/26-hydroxycholesterol 7alpha-hydroxylase: 107110865.
* 3beta,7alpha-Dihydroxy-5-cholestenoate => 7alpha-Hydroxy-3-oxo-4-cholestenoate. 3beta,7alpha-Dihydroxy-5-cholestenoate + NAD+ <=> 7alpha-Hydroxy-3-oxo-4-cholestenoate + NADH + H+ (R08728, EC 1.1.1.181). Catalysed by cholest-5-ene-3beta,7alpha-diol 3beta-dehydrogenase: HSD3B7.
* 3alpha,7alpha-Dihydroxy-5beta-cholestane => 3alpha,7alpha,12alpha-Trihydroxy-5beta-cholestane. 3alpha,7alpha-Dihydroxy-5beta-cholestane + [Reduced NADPH---hemoprotein reductase] + Oxygen <=> 3alpha,7alpha,12alpha-Trihydroxy-5beta-cholestane + [Oxidized NADPH---hemoprotein reductase] + H2O (R07204, EC 1.14.14.139). Catalysed by sterol 12-alpha-hydroxylase: 107106985, 107106986, 107110695, 107125164, 107112093.
* Glycine + Chenodeoxycholoyl-CoA => Glycochenodeoxycholate. Chenodeoxycholoyl-CoA + Glycine <=> Glycochenodeoxycholate + CoA (R08744, EC 2.3.1.65). Catalysed by bile acid-CoA:amino acid N-acyltransferase: 107106123, BAAT.
* Taurine + Chenodeoxycholoyl-CoA => Taurochenodeoxycholate. Chenodeoxycholoyl-CoA + Taurine <=> Taurochenodeoxycholate + CoA (R08745, EC 2.3.1.65). Catalysed by bile acid-CoA:amino acid N-acyltransferase: 107106123, BAAT.

Compounds on the reference map, across all species
Glycine; Cholesterol; Taurine; Cholic acid; 3alpha,7alpha,12alpha-Trihydroxy-5beta-cholestan-26-al; Choloyl-CoA; Glycocholate; Chenodeoxycholate; 7alpha-Hydroxycholesterol; 3alpha,7alpha-Dihydroxy-5beta-cholestanate; 3alpha,7alpha,12alpha-Trihydroxy-5beta-cholestanoate; Taurocholate; Chenodeoxycholoyl-CoA; 3alpha,7alpha,26-Trihydroxy-5beta-cholestane; 3alpha,7alpha-Dihydroxy-5beta-cholestan-26-al; 3alpha,7alpha,12alpha,26-Tetrahydroxy-5beta-cholestane; (24E)-3alpha,7alpha-Dihydroxy-5beta-cholest-24-enoyl-CoA; (24R,25R)-3alpha,7alpha,24-Trihydroxy-5beta-cholestanoyl-CoA; 3alpha,7alpha-Dihydroxy-5beta-24-oxocholestanoyl-CoA; 7alpha-Hydroxy-5beta-cholestan-3-one; 3alpha,7alpha-Dihydroxy-5beta-cholestane; 7alpha,12alpha-Dihydroxy-5beta-cholestan-3-one; 3alpha,7alpha,12alpha-Trihydroxy-5beta-cholestane; 7alpha-Hydroxycholest-4-en-3-one; (24E)-3alpha,7alpha,12alpha-Trihydroxy-5beta-cholest-24-enoyl-CoA; Taurochenodeoxycholate; Glycochenodeoxycholate; 3alpha,7alpha,12alpha-Trihydroxy-5beta-24-oxocholestanoyl-CoA; 5beta-Cyprinolsulfate; 7alpha,27-Dihydroxycholesterol; Cerebrosterol; (24S)-Cholest-5-ene-3beta,7alpha,24-triol; 25-Hydroxycholesterol; Cholest-5-ene-3beta,7alpha,25-triol; Cholest-5-ene-3beta,26-diol; (25R)-3alpha,7alpha,12alpha-Trihydroxy-5beta-cholestan-26-oyl-CoA; (24R,25R)-3alpha,7alpha,12alpha,24-Tetrahydroxy-5beta-cholestanoyl-CoA; 7alpha,24-Dihydroxy-4-cholesten-3-one; 7alpha,25-Dihydroxy-4-cholesten-3-one; 3beta-Hydroxy-5-cholestenoate; 3beta,7alpha-Dihydroxy-5-cholestenoate; 7alpha,26-Dihydroxy-4-cholesten-3-one; 7alpha-Hydroxy-3-oxo-4-cholestenoate; 4-Cholesten-7alpha,12alpha-diol-3-one; (25S)-3alpha,7alpha,12alpha-Trihydroxy-5beta-cholestan-26-oyl-CoA; (25R)-3alpha,7alpha-Dihydroxy-5beta-cholestanoyl-CoA; (25S)-3alpha,7alpha-Dihydroxy-5beta-cholestanoyl-CoA

Modules complete in this genome
* beta-Oxidation, peroxisome, tri/dihydroxycholestanoyl-CoA => choloyl/chenodeoxycholoyl-CoA (M00862)

Related pathways
* Steroid biosynthesis
